Pentose phosphate pathway - Helicobacter cinaedi PAGU611
KEGG pathway hcp00030
Organism: Helicobacter cinaedi PAGU611 (Prokaryotes > Bacteria > Campylobacterota > Helicobacter)
Derived from the reference map by orthology, which does not show that the pathway is active here.
Class: Metabolism > Carbohydrate metabolism

The pentose phosphate pathway is a process of glucose turnover that produces NADPH as reducing equivalents and pentoses as essential parts of nucleotides. There are two different phases in the pathway. One is irreversible oxidative phase in which glucose-6P is converted to ribulose-5P by oxidative decarboxylation, and NADPH is generated. The other is reversible non-oxidative phase in which phosphorylated sugars are interconverted to generate xylulose-5P, ribulose-5P, and ribose-5P. Phosphoribosyl pyrophosphate (PRPP) formed from ribose-5P is an activated compound used in the biosynthesis of histidine and purine/pyrimidine nucleotides. This pathway map also shows the Entner-Doudoroff pathway where 6-P-gluconate is dehydrated and then cleaved into pyruvate and glyceraldehyde-3P.

Pentose phosphate pathway (Pentose phosphate cycle) (module M00004, partly present)
1. beta-D-Glucose 6-phosphate => D-Glucono-1,5-lactone 6-phosphate. Reaction R02736 or R10907. No gene is listed for this step.
2. D-Glucono-1,5-lactone 6-phosphate => 6-Phospho-D-gluconate. Reaction R02035. No gene is listed for this step.
3. 6-Phospho-D-gluconate => D-Ribulose 5-phosphate. Reaction R01528 or R10221. No gene is listed for this step.
4. D-Ribulose 5-phosphate <=> D-Xylulose 5-phosphate (R01529, EC 5.1.3.1). Catalysed by ribulose-phosphate 3-epimerase: rpe (HCN_0425).
5. From the product of step 3: D-Ribulose 5-phosphate <=> D-Ribose 5-phosphate. D-Ribose 5-phosphate <=> D-Ribulose 5-phosphate (R01056, EC 5.3.1.6). Catalysed by ribose 5-phosphate isomerase B: rpiB (HCN_1240).
6. D-Ribose 5-phosphate + D-Xylulose 5-phosphate <=> Sedoheptulose 7-phosphate + D-Glyceraldehyde 3-phosphate. Sedoheptulose 7-phosphate + D-Glyceraldehyde 3-phosphate <=> D-Ribose 5-phosphate + D-Xylulose 5-phosphate (R01641, EC 2.2.1.1). Catalysed by transketolase: tkt (HCN_0756), HCN_0757, HCN_0017, HCN_0018, tktA (HCN_0812).
7. Sedoheptulose 7-phosphate + D-Glyceraldehyde 3-phosphate <=> D-Erythrose 4-phosphate + D-Fructose 6-phosphate. Reaction R08575. No gene is listed for this step.
8. D-Erythrose 4-phosphate + D-Xylulose 5-phosphate <=> D-Fructose 6-phosphate + D-Glyceraldehyde 3-phosphate. D-Fructose 6-phosphate + D-Glyceraldehyde 3-phosphate <=> D-Erythrose 4-phosphate + D-Xylulose 5-phosphate (R01067, EC 2.2.1.1). Catalysed by transketolase: tkt, HCN_0757, HCN_0017, HCN_0018, tktA.
9. D-Fructose 6-phosphate <=> alpha-D-Glucose 6-phosphate. alpha-D-Glucose 6-phosphate <=> D-Fructose 6-phosphate (R13199, EC 5.3.1.9). Catalysed by glucose-6-phosphate isomerase: pgi (HCN_1501).
10. alpha-D-Glucose 6-phosphate <=> beta-D-Glucose 6-phosphate (R02739, EC 5.3.1.9). Catalysed by glucose-6-phosphate isomerase: pgi.

Further reactions
  D-Fructose 1,6-bisphosphate <=> D-Glyceraldehyde 3-phosphate. D-Fructose 1,6-bisphosphate <=> Glycerone phosphate + D-Glyceraldehyde 3-phosphate (R01068, EC 4.1.2.13). Catalysed by fructose-bisphosphate aldolase, class II: fba (HCN_1226).
  D-Ribose 5-phosphate <=> 5-Phospho-alpha-D-ribose 1-diphosphate. ATP + D-Ribose 5-phosphate <=> AMP + 5-Phospho-alpha-D-ribose 1-diphosphate (R01049, EC 2.7.6.1). Catalysed by ribose-phosphate pyrophosphokinase: prsA (HCN_0631).
  D-Fructose 1,6-bisphosphate => D-Fructose 6-phosphate. D-Fructose 1,6-bisphosphate + H2O <=> D-Fructose 6-phosphate + Orthophosphate (R00762, EC 3.1.3.11). Catalysed by fructose-1,6-bisphosphatase I: fbp (HCN_0423).
  alpha-D-Glucose 6-phosphate <=> beta-D-Fructose 6-phosphate (R02740, EC 5.3.1.9). Catalysed by glucose-6-phosphate isomerase: pgi.
  alpha-D-Ribose 1-phosphate <=> D-Ribose 5-phosphate (R01057, EC 5.4.2.2). Catalysed by phosphomannomutase / phosphoglucomutase: glmM_1 (HCN_0313).

Modules complete in this genome
  PRPP biosynthesis, ribose-5P => PRPP (M00005)
